Degradation of flavonoids - Eubacterium maltosivorans
KEGG pathway emt00946
Organism: Eubacterium maltosivorans (Prokaryotes > Bacteria > Clostridia > Eubacterium)
Genes are placed on KEGG's reference pathway by orthology. The organism may not use every step.
Class: Metabolism > Biosynthesis of other secondary metabolites

Flavonoids are polyphenolic compounds with the C6-C3-C6 skeleton structure. Natural flavonoids, including their O-glycoside and C-glycoside forms, are synthesized as plant secondary metabolites and thus ubiquitously found in foods of plant origin. Because of the potential health benefits of dietary flavonoids, there has been much interest in characterizing the involvement of gut microbiome and identifying key metabolites and their interactions. For example, equol metabolized from soy products is known to have estrogenic activity.

## Reactions
- Daidzin => Daidzein. Daidzin + H2O <=> Daidzein + beta-D-Glucose (R13051, EC 3.2.1.21). Catalysed by beta-glucosidase: CPZ25_017900.
- Genistin => Genistein. Genistin + H2O <=> Genistein + beta-D-Glucose (R13052, EC 3.2.1.21). Catalysed by beta-glucosidase: CPZ25_017900.
- Isoquercitrin => Quercetin. Isoquercitrin + H2O <=> Quercetin + beta-D-Glucose (R13065, EC 3.2.1.21). Catalysed by beta-glucosidase: CPZ25_017900.
- Naringenin 7-O-beta-D-glucoside => Naringenin. Naringenin 7-O-beta-D-glucoside + H2O <=> Naringenin + beta-D-Glucose (R13081, EC 3.2.1.21). Catalysed by beta-glucosidase: CPZ25_017900.
